Nutrient uptake > sulfur assimilation > sulfate assimilation > adenosine phosphosulfate kinase (APK)
Zea mays, MapMan bin assignment (PLAZA 5.0)

Identifier: 25.2.1.2
Parent bin: Nutrient uptake > sulfur assimilation > sulfate assimilation

Genes assigned to this bin (4):
- LOC100193315 (uncharacterized LOC100193315)
- LOC100857009 (uncharacterized LOC100857009)
- LOC100217102 (adenylyl-sulfate kinase)
- LOC100276991 (adenylyl-sulfate kinase)
